A KEGG organism pathway
Organism: Panicum hallii (Hall's panicgrass) (Eukaryotes > Plants > Monocots > Grass family)
Projected from a reference pathway through KEGG orthologs, so not all of it need apply to this organism.

[Reaction sequence 1]
1. L-Methionine => S-Adenosyl-L-methionine. Orthophosphate + Diphosphate + S-Adenosyl-L-methionine <=> ATP + L-Methionine + H2O (R00177, EC 2.5.1.6). Catalysed by S-adenosylmethionine synthetase: 112875007, 112885019, 112893219, 112895814.
2. S-Adenosyl-L-methionine => Nicotianamine. 3 S-Adenosyl-L-methionine <=> 3 5'-Methylthioadenosine + Nicotianamine (R00075, EC 2.5.1.43). Catalysed by nicotianamine synthase: 112873937, 112876381, 112880351.
3. Nicotianamine => 3''-Deamino-3''-oxonicotianamine. Nicotianamine + 2-Oxoglutarate <=> 3''-Deamino-3''-oxonicotianamine + L-Glutamate (R07277, EC 2.6.1.80). Catalysed by nicotianamine aminotransferase: 112878152.
4. 3''-Deamino-3''-oxonicotianamine => 2'-Deoxymugineic acid. 2'-Deoxymugineic acid + NAD+ <=> 3''-Deamino-3''-oxonicotianamine + NADH + H+ (R07141, EC 1.1.1.285). Catalysed by 3''-deamino-3''-oxonicotianamine reductase: 112874332, 112876994, 112878327, 112882104, 112899185, 112899188, 112899412. Alternatively: 2'-Deoxymugineic acid + NADP+ <=> 3''-Deamino-3''-oxonicotianamine + NADPH + H+ (R07142, EC 1.1.1.285). Catalysed by 3''-deamino-3''-oxonicotianamine reductase: 112874332, 112876994, 112878327, 112882104, 112899185, 112899188, 112899412.
5. 2'-Deoxymugineic acid => Mugineic acid. 2'-Deoxymugineic acid + 2-Oxoglutarate + Oxygen <=> Mugineic acid + Succinate + CO2 (R07185, EC 1.14.11.24). Catalysed by 2'-deoxymugineic-acid 2'-dioxygenase / mugineic-acid 3-dioxygenase: 112880075, 112885977, 112886617, 112887730, 112897064.
6. Mugineic acid => 3-Epihydroxymugineic acid. Mugineic acid + 2-Oxoglutarate + Oxygen <=> 3-Epihydroxymugineic acid + Succinate + CO2 (R07186, EC 1.14.11.25). Catalysed by 2'-deoxymugineic-acid 2'-dioxygenase / mugineic-acid 3-dioxygenase: 112880075, 112885977, 112886617, 112887730, 112897064.
7. From the product of step 4: 2'-Deoxymugineic acid => 3-Epihydroxy-2'-deoxymugineic acid. 2'-Deoxymugineic acid + 2-Oxoglutarate + Oxygen <=> 3-Epihydroxy-2'-deoxymugineic acid + Succinate + CO2 (R07187, EC 1.14.11.25). Catalysed by 2'-deoxymugineic-acid 2'-dioxygenase / mugineic-acid 3-dioxygenase: 112880075, 112885977, 112886617, 112887730, 112897064.
8. 3-Epihydroxy-2'-deoxymugineic acid => 3-Epihydroxymugineic acid. 3-Epihydroxy-2'-deoxymugineic acid + 2-Oxoglutarate + Oxygen <=> 3-Epihydroxymugineic acid + Succinate + CO2 (R12826, EC 1.14.11.24). Catalysed by 2'-deoxymugineic-acid 2'-dioxygenase / mugineic-acid 3-dioxygenase: 112880075, 112885977, 112886617, 112887730, 112897064.

[Further reactions]
* (+)-Pinoresinol => Lariciresinol. Lariciresinol + NADP+ <=> (+)-Pinoresinol + NADPH + H+ (R10225, EC 1.23.1.1). Catalysed by pinoresinol/lariciresinol reductase: 112888068.
* Lariciresinol => Secoisolariciresinol. Secoisolariciresinol + NADP+ <=> Lariciresinol + NADPH + H+ (R10226, EC 1.23.1.2). Catalysed by pinoresinol/lariciresinol reductase: 112888068.
* Indoleglycerol phosphate => Indole. Indoleglycerol phosphate <=> Indole + D-Glyceraldehyde 3-phosphate (R02340, EC 4.1.2.8). Catalysed by indole-3-glycerol-phosphate lyase: 112875875, 112875946, 112876216.
* DIBOA => DIBOA-glucoside. UDP-glucose + DIBOA <=> UDP + DIBOA-glucoside (R07426, EC 2.4.1.202). Catalysed by UDP-glucosyltransferase BX8/BX9: 112873443, 112897861.
* (-)-Pinoresinol => (-)-Lariciresinol. (-)-Lariciresinol + NADP+ <=> (-)-Pinoresinol + NADPH + H+ (R10227, EC 1.23.1.3). Catalysed by pinoresinol/lariciresinol reductase: 112888068.
* (-)-Lariciresinol => (+)-Secoisolariciresinol. (+)-Secoisolariciresinol + NADP+ <=> (-)-Lariciresinol + NADPH + H+ (R10228, EC 1.23.1.4). Catalysed by pinoresinol/lariciresinol reductase: 112888068.
* cis-beta-D-Glucosyl-2-hydroxycinnamate => cis-2-Hydroxycinnamate. cis-beta-D-Glucosyl-2-hydroxycinnamate + H2O <=> cis-2-Hydroxycinnamate + D-Glucose (R04998, EC 3.2.1.21). Catalysed by beta-glucosidase: 112876379, 112876380, 112881730, 112881864, 112882133, 112882888, 112885024, 112886519, 112886691, 112888621, 112888873, 112892035, 112894491, 112895449, 112896982, 112899712, 112899713, 112899715, 112899718, 112903207; beta-glucosidase: 112875211, 112875325, 112876527, 112885827, 112887006, 112894570, 112894582, 112894843, 112902365; beta-glucosidase: 112877084, 112877658, 112880431, 112887486, 112899734, 112899735, 112899831, 112900007, 112900008.
* 3-Dehydroshikimate => 3,5-Dehydroshikimate. 3-Dehydroshikimate + NADP+ <=> 3,5-Dehydroshikimate + NADPH + H+ (R12885, EC 1.1.1.25). Catalysed by 3-dehydroquinate dehydratase / shikimate dehydrogenase: 112885251, 112886785, 112893701.
* Gallate => 1-O-Galloyl-beta-D-glucose. UDP-glucose + Gallate <=> UDP + 1-O-Galloyl-beta-D-glucose (R03297, EC 2.4.1.136). Catalysed by gallate 1-beta-glucosyltransferase: 112894718, 112903770.

This pathway is Biosynthesis of various plant secondary metabolites - Panicum hallii (Hall's panicgrass).
KEGG pathway phai00999
Class: Metabolism > Biosynthesis of other secondary metabolites

[Modules complete in this genome]
* Mugineic acid biosynthesis, methionine => 3-epihydroxymugineic acid (M00953)
